Phospholipid metabolism in Sedimentisphaera cyanobacteriorum

Class: Lipid metabolism. Proteins placed by automatic annotation (unreviewed entries).

Member: acyl phosphate:glycerol-3-phosphate acyltransferase (EC 2.3.1.275). Genes: plsY (L21SP3_00017, A0A1Q2HLU9)
  an acyl phosphate + sn-glycerol 3-phosphate = a 1-acyl-sn-glycero-3-phosphate + phosphate [RHEA:34075]
Member: phosphate acyltransferase (EC 2.3.1.274). Genes: plsX (L21SP3_00199, A0A1Q2HMF5)
  a fatty acyl-[ACP] + phosphate = an acyl phosphate + holo-[ACP] [RHEA:42292]
